Complex: Predicted complex CAMK2G-ITPKA
Organism: Homo sapiens
Complex Portal accession: CPX-12006

Components:
ITPKA (Inositol-trisphosphate 3-kinase A, UniProt P23677)
CAMK2G (Calcium/calmodulin-dependent protein kinase type II subunit gamma, UniProt Q13555)

hu.MAP: huMAP3_14255.1
Evidence: machine learning method evidence used in automatic assertion (ECO:0008004)